# Vesicle trafficking > post-Golgi trafficking > vesicle tethering > RAB-GTPase membrane association > RAB-GTPase geranylgeranyltransferase (RGT) complex > subunit alpha

Organism: Oropetium thomaeum
Source: MapMan bin assignment (PLAZA 5.0)

Genes assigned to this bin (1):
- Ot_Chr2_g15592

Identifier: 22.3.4.4.1.1
Parent bin: Vesicle trafficking > post-Golgi trafficking > vesicle tethering > RAB-GTPase membrane association > RAB-GTPase geranylgeranyltransferase (RGT) complex
